Organism: Hericium alpestre. Proteins placed by automatic annotation (unreviewed entries).

Member: phosphatidylethanolamine N-methyltransferase (EC 2.1.1.17). Genes: EWM64_g3623 (A0A4Z0A3E2)
  a 1,2-diacyl-sn-glycero-3-phosphoethanolamine + S-adenosyl-L-methionine = a 1,2-diacyl-sn-glycero-3-phospho-N-methylethanolamine + S-adenosyl-L-homocysteine + H(+) [RHEA:11164]
Member: protein-S-isoprenylcysteine O-methyltransferase (EC 2.1.1.100). Genes: EWM64_g6444 (A0A4Y9ZTJ9)
  [protein]-C-terminal S-[(2E,6E)-farnesyl]-L-cysteine + S-adenosyl-L-methionine = [protein]-C-terminal S-[(2E,6E)-farnesyl]-L-cysteine methyl ester + S-adenosyl-L-homocysteine [RHEA:21672]
Member: phosphatidyl-N-methylethanolamine N-methyltransferase (EC 2.1.1.71). Genes: EWM64_g939 (A0A4Z0A8K0)
  a 1,2-diacyl-sn-glycero-3-phospho-N-methylethanolamine + S-adenosyl-L-methionine = a 1,2-diacyl-sn-glycero-3-phospho-N,N-dimethylethanolamine + S-adenosyl-L-homocysteine + H(+) [RHEA:32735]
  a 1,2-diacyl-sn-glycero-3-phospho-N,N-dimethylethanolamine + S-adenosyl-L-methionine = a 1,2-diacyl-sn-glycero-3-phosphocholine + S-adenosyl-L-homocysteine + H(+) [RHEA:32739]
Other members. Genes: EWM64_g3299 (A0A4Z0A2P2)

Pathway: phosphatidylcholine biosynthesis (phospholipid metabolism) in Hericium alpestre.
